# Propanoate metabolism - Trinickia caryophylli
KEGG pathway tcar00640
Organism: Trinickia caryophylli (Prokaryotes > Bacteria > Betaproteobacteria > Trinickia)
Derived from the reference map by orthology, which does not show that the pathway is active here.
Class: Metabolism > Carbohydrate metabolism

Methylcitrate cycle (module M00982, complete in this genome):
(1) Oxaloacetate + Propanoyl-CoA <=> 2-Methylcitrate. 2-Methylcitrate + CoA <=> Propanoyl-CoA + Oxaloacetate + H2O (R00931, EC 2.3.3.5). Catalysed by 2-methylcitrate synthase: prpC (U0034_26840), prpC (U0034_20305).
(2) 2-Methylcitrate => 2-Methyl-trans-aconitate. 2-Methylcitrate <=> 2-Methyl-trans-aconitate + H2O (R11263, EC 4.2.1.117). Catalysed by 2-methylcitrate dehydratase (2-methyl-trans-aconitate forming): acnD (U0034_20295).
(3) 2-Methyl-trans-aconitate <=> (Z)-But-2-ene-1,2,3-tricarboxylate (R11264, EC 5.3.3.-). Catalysed by 2-methylaconitate isomerase: prpF (U0034_20290).
* Alternative to steps 2-3: 2-Methylcitrate => (Z)-But-2-ene-1,2,3-tricarboxylate. 2-Methylcitrate <=> (Z)-But-2-ene-1,2,3-tricarboxylate + H2O (R04424, EC 4.2.1.79). Catalysed by 2-methylcitrate dehydratase: U0034_26830.
(4) (Z)-But-2-ene-1,2,3-tricarboxylate <=> (2S,3R)-3-Hydroxybutane-1,2,3-tricarboxylate. (2S,3R)-3-Hydroxybutane-1,2,3-tricarboxylate <=> (Z)-But-2-ene-1,2,3-tricarboxylate + H2O (R04425, EC 4.2.1.99). Catalysed by aconitate hydratase 2 / 2-methylisocitrate dehydratase: acnB (U0034_25210).
(5) (2S,3R)-3-Hydroxybutane-1,2,3-tricarboxylate <=> Succinate. (2S,3R)-3-Hydroxybutane-1,2,3-tricarboxylate <=> Pyruvate + Succinate (R00409, EC 4.1.3.30). Catalysed by methylisocitrate lyase: prpB (U0034_26845), prpB (U0034_20310).
(6) Succinate => Fumarate. Quinone + Succinate <=> Hydroquinone + Fumarate (R02164, EC 1.3.5.1). Catalysed by succinate dehydrogenase flavoprotein subunit: sdhA (U0034_26875); succinate dehydrogenase iron-sulfur subunit: U0034_26880; succinate dehydrogenase cytochrome b subunit: sdhC (U0034_26865); succinate dehydrogenase membrane anchor subunit: sdhD (U0034_26870).
(7) Fumarate => (S)-Malate. (S)-Malate <=> Fumarate + H2O (R01082, EC 4.2.1.2). Catalysed by fumarate hydratase, class I: U0034_03375; fumarate hydratase, class II: fumC (U0034_15740).
(8) (S)-Malate => Oxaloacetate. (S)-Malate + NAD+ <=> Oxaloacetate + NADH + H+ (R00342, EC 1.1.1.37). Catalysed by malate dehydrogenase: U0034_26855.

Further reactions:
* Propanoyl-CoA <=> Propenoyl-CoA. Electron-transferring flavoprotein + Propanoyl-CoA <=> Reduced electron-transferring flavoprotein + Propenoyl-CoA (R04432, EC 1.3.8.1). Catalysed by butyryl-CoA dehydrogenase: U0034_11535.
* Propenoyl-CoA <=> 3-Hydroxypropionyl-CoA. 3-Hydroxypropionyl-CoA <=> Propenoyl-CoA + H2O (R03045, EC 4.2.1.17). Catalysed by enoyl-CoA hydratase: U0034_07040.
* 3-Oxopropanoate => Acetyl-CoA. 3-Oxopropanoate + CoA + NAD+ <=> Acetyl-CoA + CO2 + NADH + H+ (R00705, EC 1.2.1.18, 1.2.1.27). Catalysed by malonate-semialdehyde dehydrogenase (acetylating) / methylmalonate-semialdehyde dehydrogenase: U0034_02240, U0034_10015, U0034_22085.
* 3-Oxopropanoate => Acetyl-CoA. 3-Oxopropanoate + CoA + NADP+ <=> Acetyl-CoA + CO2 + NADPH + H+ (R00706, EC 1.2.1.18). Catalysed by malonate-semialdehyde dehydrogenase (acetylating) / methylmalonate-semialdehyde dehydrogenase: U0034_02240, U0034_10015, U0034_22085.
* Propanoyl-CoA <=> Propionyladenylate. Propionyladenylate + CoA <=> AMP + Propanoyl-CoA (R00926, EC 6.2.1.1). Catalysed by acetyl-CoA synthetase: acs (U0034_00375), acs (U0034_03365), U0034_22080.
* Propionyladenylate <=> Propanoate. ATP + Propanoate <=> Diphosphate + Propionyladenylate (R01354, EC 6.2.1.1). Catalysed by acetyl-CoA synthetase: acs, U0034_22080.
* Propanoate <=> Propanoyl-CoA. ATP + Propanoate + CoA <=> ADP + Orthophosphate + Propanoyl-CoA (R00920, EC 6.2.1.13). Catalysed by acetate---CoA ligase (ADP-forming): U0034_04790.
* Propanoyl phosphate <=> Propanoyl-CoA. Propanoyl-CoA + Orthophosphate <=> Propanoyl phosphate + CoA (R00921, EC 2.3.1.8). Catalysed by phosphate acetyltransferase: U0034_18930.
* Thiamin diphosphate + 2-Oxobutanoate => 2-(alpha-Hydroxypropyl)thiamine diphosphate. 2-Oxobutanoate + Thiamin diphosphate <=> 2-(alpha-Hydroxypropyl)thiamine diphosphate + CO2 (R10996, EC 1.2.4.4). Catalysed by 2-oxoisovalerate dehydrogenase E1 component subunit alpha: pdhA (U0034_28365); 2-oxoisovalerate dehydrogenase E1 component subunit beta: U0034_28360.
* 2-(alpha-Hydroxypropyl)thiamine diphosphate + Enzyme N6-(lipoyl)lysine <=> Enzyme N6-(S-propyldihydrolipoyl)lysine + Thiamin diphosphate (R10997, EC 1.2.4.4). Catalysed by 2-oxoisovalerate dehydrogenase E1 component subunit alpha: pdhA; 2-oxoisovalerate dehydrogenase E1 component subunit beta: U0034_28360.
* Enzyme N6-(S-propyldihydrolipoyl)lysine => Enzyme N6-(dihydrolipoyl)lysine + Propanoyl-CoA. Propanoyl-CoA + Enzyme N6-(dihydrolipoyl)lysine <=> CoA + Enzyme N6-(S-propyldihydrolipoyl)lysine (R10998, EC 2.3.1.168). Catalysed by 2-oxoisovalerate dehydrogenase E2 component (dihydrolipoyl transacylase): U0034_28355.
* Enzyme N6-(dihydrolipoyl)lysine => Enzyme N6-(lipoyl)lysine. Enzyme N6-(dihydrolipoyl)lysine + NAD+ <=> Enzyme N6-(lipoyl)lysine + NADH + H+ (R07618, EC 1.8.1.4). Catalysed by dihydrolipoyl dehydrogenase: lpdA (U0034_02850), lpdA (U0034_18255).
* Propanoate <=> Propanoyl phosphate. ATP + Propanoate <=> ADP + Propanoyl phosphate (R01353, EC 2.7.2.1). Catalysed by acetate kinase: U0034_00735.
* 3-Oxopropanoate <=> beta-Alanine. L-Alanine + 3-Oxopropanoate <=> Pyruvate + beta-Alanine (R00907, EC 2.6.1.18). Catalysed by beta-alanine--pyruvate transaminase: U0034_26320, U0034_02245.
* beta-Alanine <=> 3-Oxopropanoate. beta-Alanine + 2-Oxoglutarate <=> 3-Oxopropanoate + L-Glutamate (R00908, EC 2.6.1.19). Catalysed by 4-aminobutyrate aminotransferase: U0034_23050.
* Acetyl-CoA => Malonyl-CoA. ATP + Acetyl-CoA + HCO3- <=> ADP + Orthophosphate + Malonyl-CoA (R00742, EC 6.4.1.2). Catalysed by acetyl-CoA carboxylase, biotin carboxylase subunit: accC (U0034_24870), accC (U0034_06730); acetyl-CoA carboxylase carboxyl transferase subunit alpha: U0034_02440; acetyl-CoA carboxylase carboxyl transferase subunit beta: accD (U0034_27070); acetyl-CoA carboxylase biotin carboxyl carrier protein: accB (U0034_24875), accB (U0034_06725).
* (S)-Methylmalonate semialdehyde => Propanoyl-CoA. (S)-Methylmalonate semialdehyde + CoA + NAD+ <=> Propanoyl-CoA + CO2 + NADH + H+ (R00935, EC 1.2.1.27). Catalysed by malonate-semialdehyde dehydrogenase (acetylating) / methylmalonate-semialdehyde dehydrogenase: U0034_02240, U0034_10015, U0034_22085.
* Succinate <=> Succinyl-CoA. ATP + Succinate + CoA <=> ADP + Orthophosphate + Succinyl-CoA (R00405, EC 6.2.1.5). Catalysed by succinyl-CoA synthetase alpha subunit: sucD (U0034_13080); succinyl-CoA synthetase beta subunit: sucC (U0034_13075).
* Glycerone phosphate => Methylglyoxal. Glycerone phosphate <=> Methylglyoxal + Orthophosphate (R01016, EC 4.2.3.3). Catalysed by methylglyoxal synthase: U0034_15265.
* Hydroxyacetone => Propane-1,2-diol. Propane-1,2-diol + NAD+ <=> Hydroxyacetone + NADH + H+ (R10717, EC 1.1.1.6). Catalysed by glycerol dehydrogenase: U0034_24735.
* (S)-Lactaldehyde <=> Methylglyoxal. (S)-Lactaldehyde + NAD+ <=> Methylglyoxal + NADH + H+ (R10715, EC 1.1.1.6). Catalysed by glycerol dehydrogenase: U0034_24735.

Compounds on the reference map, across all species:
Acetyl-CoA; Succinate; Thiamin diphosphate; Malonyl-CoA; Succinyl-CoA; beta-Alanine; Propanoyl-CoA; 2-Oxobutanoate; Glycerone phosphate; Propanoate; (S)-Lactate; 3-Oxopropanoate; (S)-Lactaldehyde; Propanal; Acrylic acid; Methylglyoxal; Propane-1,2-diol; (S)-Methylmalonyl-CoA; Propynoate; Lactoyl-CoA; Propenoyl-CoA; 3-Hydroxypropanoate; (R)-Methylmalonyl-CoA; Methylmalonate; 2-Methylcitrate; beta-Alanyl-CoA; Propanoyl phosphate; (Z)-But-2-ene-1,2,3-tricarboxylate; (2S,3R)-3-Hydroxybutane-1,2,3-tricarboxylate; Hydroxyacetone; 3-Hydroxypropionyl-CoA; Propane-1-ol; Propionyladenylate; 2-Hydroxybutanoic acid; 3-Oxopropionyl-CoA; (S)-Methylmalonate semialdehyde; Enzyme N6-(lipoyl)lysine; Enzyme N6-(dihydrolipoyl)lysine; 2-(alpha-Hydroxypropyl)thiamine diphosphate; Enzyme N6-(S-propyldihydrolipoyl)lysine; 2-Methyl-trans-aconitate

Modules complete in this genome:
* Methylcitrate cycle (M00982)

Related pathways:
* Glycolysis / Gluconeogenesis; Citrate cycle (TCA cycle); Glycine, serine and threonine metabolism; Cysteine and methionine metabolism; Valine, leucine and isoleucine degradation; beta-Alanine metabolism; Pyruvate metabolism; C5-Branched dibasic acid metabolism; Pantothenate and CoA biosynthesis
